# Protein modification > glycosylation > N-linked glycosylation > complex N-glycan maturation > class-I alpha-mannosidase I

Organism: Chenopodium quinoa
Source: MapMan bin assignment (MapMan store resource 546)

Genes assigned to this bin (2):
- aur62001357-ra
- aur62025646-ra

Identifier: 18.1.1.6.3
Parent bin: Protein modification > glycosylation > N-linked glycosylation > complex N-glycan maturation
